# RNA processing > pre-mRNA splicing > U2-type-intron-specific major spliceosome > U5 small nuclear ribonucleoprotein particle (snRNP) > protein factor (PRPF6/PRP1/STA1)

Organism: Arabidopsis thaliana
Source: MapMan bin assignment (PLAZA 5.0)

Genes assigned to this bin (1):
- EMB2770 (pre-mRNA splicing factor-like protein)

Identifier: 16.2.1.4.5
Parent bin: RNA processing > pre-mRNA splicing > U2-type-intron-specific major spliceosome > U5 small nuclear ribonucleoprotein particle (snRNP)
